Pathway: Amino sugar and nucleotide sugar metabolism - Deinococcus geothermalis
KEGG pathway dge00520
Organism: Deinococcus geothermalis (Prokaryotes > Bacteria > Deinococcota > Deinococcus)
Projected from a reference pathway through KEGG orthologs, so not all of it need apply to this organism.
Class: Metabolism > Carbohydrate metabolism

## UDP-MurNAc biosynthesis, Fru-6P => UDP-MurNAc (module M00995, complete in this genome)
Step 1: D-Fructose 6-phosphate => D-Glucosamine 6-phosphate. L-Glutamine + D-Fructose 6-phosphate <=> L-Glutamate + D-Glucosamine 6-phosphate (R00768, EC 2.6.1.16). Catalysed by glutamine---fructose-6-phosphate transaminase (isomerizing): Dgeo_0010, Dgeo_2624.
Step 2: D-Glucosamine 6-phosphate <=> alpha-D-Glucosamine 1-phosphate. alpha-D-Glucosamine 1-phosphate <=> D-Glucosamine 6-phosphate (R02060, EC 5.4.2.10). Catalysed by phosphoglucosamine mutase: Dgeo_1664.
Step 3: alpha-D-Glucosamine 1-phosphate => N-Acetyl-alpha-D-glucosamine 1-phosphate. Acetyl-CoA + alpha-D-Glucosamine 1-phosphate <=> CoA + N-Acetyl-alpha-D-glucosamine 1-phosphate (R05332, EC 2.3.1.157). Catalysed by bifunctional UDP-N-acetylglucosamine pyrophosphorylase / glucosamine-1-phosphate N-acetyltransferase: Dgeo_1967.
Step 4: N-Acetyl-alpha-D-glucosamine 1-phosphate => UDP-N-acetyl-alpha-D-glucosamine. UTP + N-Acetyl-alpha-D-glucosamine 1-phosphate <=> Diphosphate + UDP-N-acetyl-alpha-D-glucosamine (R00416, EC 2.7.7.23). Catalysed by bifunctional UDP-N-acetylglucosamine pyrophosphorylase / glucosamine-1-phosphate N-acetyltransferase: Dgeo_1967.
Step 5: UDP-N-acetyl-alpha-D-glucosamine => UDP-N-acetyl-3-(1-carboxyvinyl)-D-glucosamine. Phosphoenolpyruvate + UDP-N-acetyl-alpha-D-glucosamine <=> UDP-N-acetyl-3-(1-carboxyvinyl)-D-glucosamine + Orthophosphate (R00660, EC 2.5.1.7). Catalysed by UDP-N-acetylglucosamine 1-carboxyvinyltransferase: Dgeo_1386.
Step 6: UDP-N-acetyl-3-(1-carboxyvinyl)-D-glucosamine => UDP-N-acetylmuramate. UDP-N-acetylmuramate + NAD+ <=> UDP-N-acetyl-3-(1-carboxyvinyl)-D-glucosamine + NADH + H+ (R03191, EC 1.3.1.98). Catalysed by UDP-N-acetylmuramate dehydrogenase: Dgeo_1632. Alternatively: UDP-N-acetylmuramate + NADP+ <=> UDP-N-acetyl-3-(1-carboxyvinyl)-D-glucosamine + NADPH + H+ (R03192, EC 1.3.1.98). Catalysed by UDP-N-acetylmuramate dehydrogenase: Dgeo_1632.

## UDP-Gal biosynthesis, Gal => UDP-Gal (module M00554, complete in this genome)
Step 1: alpha-D-Galactose => alpha-D-Galactose 1-phosphate. ATP + alpha-D-Galactose <=> ADP + alpha-D-Galactose 1-phosphate (R01092, EC 2.7.1.6). Catalysed by galactokinase: Dgeo_2481.
Step 2: alpha-D-Galactose 1-phosphate <=> UDP-alpha-D-galactose. UDP-glucose + alpha-D-Galactose 1-phosphate <=> D-Glucose 1-phosphate + UDP-alpha-D-galactose (R00955, EC 2.7.7.12). Catalysed by UDPglucose--hexose-1-phosphate uridylyltransferase: Dgeo_2480.

## UDP-Galf biosynthesis, UDP-Glc => UDP-Galf (module M01004, complete in this genome)
Step 1: UDP-glucose <=> UDP-alpha-D-galactose (R00291, EC 5.1.3.2). Catalysed by UDP-glucose 4-epimerase: Dgeo_2242.
Step 2: UDP-alpha-D-galactose <=> UDP-alpha-D-galactofuranose (R00505, EC 5.4.99.9). Catalysed by UDP-galactopyranose mutase: Dgeo_2530.

## UDP-Glc biosynthesis, Glc => UDP-Glc (module M00549, partly present)
Step 1: alpha-D-Glucose => alpha-D-Glucose 6-phosphate. ATP + alpha-D-Glucose <=> ADP + alpha-D-Glucose 6-phosphate (R01786, EC 2.7.1.2). Catalysed by glucokinase: Dgeo_0242. Alternatively: Polyphosphate + alpha-D-Glucose <=> Polyphosphate + alpha-D-Glucose 6-phosphate (R02189, EC 2.7.1.63). Catalysed by polyphosphate glucokinase: Dgeo_0575.
Step 2: alpha-D-Glucose 6-phosphate <=> D-Glucose 1-phosphate. D-Glucose 1-phosphate <=> alpha-D-Glucose 6-phosphate (R00959, EC 5.4.2.2). Catalysed by phosphoglucomutase: Dgeo_1875.
Step 3: D-Glucose 1-phosphate <=> UDP-glucose. Reaction R00289. No gene is listed for this step.

## UDP-Xyl/L-Ara biosynthesis, UDP-Glc => UDP-Xyl => UDP-L-Ala (module M00997, partly present)
Step 1: UDP-glucose => UDP-glucuronate. UDP-glucose + H2O + 2 NAD+ <=> UDP-glucuronate + 2 NADH + 2 H+ (R00286, EC 1.1.1.22). Catalysed by UDPglucose 6-dehydrogenase: Dgeo_2649.
Step 2: UDP-glucuronate => UDP-D-xylose. UDP-glucuronate <=> UDP-D-xylose + CO2 (R01384, EC 4.1.1.35). Catalysed by UDP-glucuronate decarboxylase: Dgeo_2650.
Step 3: UDP-D-xylose <=> UDP-L-arabinose. Reaction R01473. No gene is listed for this step.

## GDP-Man biosynthesis, Fru-6P => GDP-Man (module M01000, partly present)
Step 1: D-Fructose 6-phosphate <=> D-Mannose 6-phosphate. D-Mannose 6-phosphate <=> D-Fructose 6-phosphate (R00772, EC 5.3.1.8). Catalysed by mannose-6-phosphate isomerase: Dgeo_0321.
Step 2: D-Mannose 6-phosphate <=> D-Mannose 1-phosphate. Reaction R01818. No gene is listed for this step.
Step 3: D-Mannose 1-phosphate <=> GDP-mannose. GTP + D-Mannose 1-phosphate <=> Diphosphate + GDP-mannose (R00885, EC 2.7.7.13). Catalysed by mannose-1-phosphate guanylyltransferase: Dgeo_0341.

## Further reactions
* 1,6-Anhydro-N-acetyl-beta-muramate => N-Acetylmuramic acid 6-phosphate. ATP + 1,6-Anhydro-N-acetyl-beta-muramate + H2O <=> ADP + N-Acetylmuramic acid 6-phosphate (R12755, EC 2.7.1.170). Catalysed by anhydro-N-acetylmuramic acid kinase: Dgeo_2508.
* UDP-N-acetyl-alpha-D-glucosamine <=> UDP-N-acetyl-D-mannosamine (R00420, EC 5.1.3.14). Catalysed by UDP-N-acetylglucosamine 2-epimerase (non-hydrolysing): Dgeo_1294.
* N-Acetyl-D-mannosamine => N-Acetyl-D-mannosamine 6-phosphate. ATP + N-Acetyl-D-mannosamine <=> ADP + N-Acetyl-D-mannosamine 6-phosphate (R02705, EC 2.7.1.60). Catalysed by N-acylmannosamine kinase: Dgeo_1173.
* N-Acetyl-D-mannosamine 6-phosphate <=> N-Acetyl-D-glucosamine 6-phosphate. N-Acetyl-D-glucosamine 6-phosphate <=> N-Acetyl-D-mannosamine 6-phosphate (R02087, EC 5.1.3.9). Catalysed by N-acylglucosamine-6-phosphate 2-epimerase: Dgeo_2395.
* N-Acetyl-D-glucosamine 6-phosphate => D-Glucosamine 6-phosphate. N-Acetyl-D-glucosamine 6-phosphate + H2O <=> D-Glucosamine 6-phosphate + Acetate (R02059, EC 3.5.1.25). Catalysed by N-acetylglucosamine-6-phosphate deacetylase: Dgeo_2623.
* Chitobiose => N-Acetyl-D-glucosamine. Chitobiose + H2O <=> 2 N-Acetyl-D-glucosamine (R00022, EC 3.2.1.52). Catalysed by beta-N-acetylhexosaminidase: Dgeo_1079, Dgeo_2780; hexosaminidase: Dgeo_0686.
* N-Acetylmuramic acid 6-phosphate <=> N-Acetyl-D-glucosamine 6-phosphate. (R)-Lactate + N-Acetyl-D-glucosamine 6-phosphate <=> N-Acetylmuramic acid 6-phosphate + H2O (R08555, EC 4.2.1.126). Catalysed by N-acetylmuramic acid 6-phosphate etherase: Dgeo_2507.
* alpha-D-Glucose 6-phosphate <=> beta-D-Fructose 6-phosphate (R02740, EC 5.3.1.9). Catalysed by glucose-6-phosphate isomerase: Dgeo_1304.
* alpha-D-Glucose 6-phosphate <=> D-Fructose 6-phosphate (R13199, EC 5.3.1.9). Catalysed by glucose-6-phosphate isomerase: Dgeo_1304.
* D-Glucose 1-phosphate <=> ADP-glucose. ATP + D-Glucose 1-phosphate <=> Diphosphate + ADP-glucose (R00948, EC 2.7.7.27). Catalysed by glucose-1-phosphate adenylyltransferase: Dgeo_0861.
* D-Glucose 1-phosphate => dTDP-glucose. dTTP + D-Glucose 1-phosphate <=> Diphosphate + dTDP-glucose (R02328, EC 2.7.7.24). Catalysed by glucose-1-phosphate thymidylyltransferase: Dgeo_0192, Dgeo_0340, Dgeo_2643.
* 1,4-beta-D-Xylan => D-Xylose. D-Xylose + 1,4-beta-D-Xylan <=> 1,4-beta-D-Xylan + H2O (R01433, EC 3.2.1.37). Catalysed by xylan 1,4-beta-xylosidase: Dgeo_2690.
* UDP-L-arabinose <=> UDP-L-arabinofuranose (R09009, EC 5.4.99.9). Catalysed by UDP-galactopyranose mutase: Dgeo_2530.
* D-Fructose => D-Fructose 6-phosphate. ATP + D-Fructose <=> ADP + D-Fructose 6-phosphate (R00760, EC 2.7.1.4). Catalysed by fructokinase: Dgeo_1421.
* D-Glucose => alpha-D-Glucose 6-phosphate. Protein N(pi)-phospho-L-histidine + D-Glucose <=> Protein histidine + alpha-D-Glucose 6-phosphate (R02738, EC 2.7.1.199). Catalysed by glucose PTS system EIICBA or EIICB component: Dgeo_2620.

## Compounds on the reference map, across all species
UDP-glucose; D-Glucose; UDP-N-acetyl-alpha-D-glucosamine; UDP-alpha-D-galactose; D-Fructose 6-phosphate; D-Fructose; GDP-mannose; D-Glucose 1-phosphate; CMP-N-acetylneuraminate; N-Acetyl-D-glucosamine; D-Mannose; UDP-glucuronate; D-Xylose; UDP-D-xylose; D-Glucuronate; UDP-N-acetyl-D-galactosamine; D-Arabinose; L-Arabinose; alpha-D-Glucose; N-Acetylneuraminate; D-Mannose 6-phosphate; GDP-L-fucose; D-Glucosamine; D-Galacturonate; D-Glucosamine 6-phosphate; N-Acetyl-D-glucosamine 6-phosphate; GDP-glucose; alpha-D-Galactose 1-phosphate; Chitin; ADP-glucose; CDP-glucose; UDP-D-galacturonate; D-Mannose 1-phosphate; N-Acetyl-D-mannosamine; alpha-D-Glucose 6-phosphate; Pectin; Chitosan; UDP-L-arabinose; GDP-D-mannuronate; alpha-D-Galactose; Ferricytochrome b5; Ferrocytochrome b5; L-Fucose; UDP-N-acetylmuramate; N-Acetyl-D-galactosamine; UDP-N-acetyl-D-mannosamine; CDP-4-dehydro-6-deoxy-D-glucose; GDP-4-dehydro-6-deoxy-D-mannose; UDP-apiose; Chitobiose; CDP-abequose; UDP-L-rhamnose; GDP-L-galactose; 1,4-beta-D-Xylan; Arabinan; N-Acetylmuramate; GDP-6-deoxy-D-talose; L-Fucose 1-phosphate; GDP-6-deoxy-D-mannose; N-Glycoloyl-neuraminate; CDP-3,6-dideoxy-D-glucose; CDP-3,6-dideoxy-D-mannose; CMP-N-glycoloylneuraminate; UDP-alpha-D-galactofuranose; beta-L-Arabinose 1-phosphate; 1-Phospho-alpha-D-galacturonate; UDP-4-dehydro-6-deoxy-D-glucose; N-Acetyl-D-mannosamine 6-phosphate; CDP-4-dehydro-3,6-dideoxy-D-glucose; N-Acetyl-alpha-D-glucosamine 1-phosphate; UDP-N-acetyl-2-amino-2-deoxy-D-glucuronate; UDP-2-acetamido-4-dehydro-2,6-dideoxyglucose; UDP-2-acetamido-4-amino-2,4,6-trideoxy-alpha-D-glucose; UDP-N-acetyl-3-(1-carboxyvinyl)-D-glucosamine; D-Glucuronate 1-phosphate; D-Glucosaminide; alpha-D-Glucosamine 1-phosphate; UDP-N-acetyl-D-mannosaminouronate; N-Acetylneuraminate 9-phosphate; D-Galactosamine 6-phosphate; UDP-6-sulfoquinovose; UDP-N-acetyl-D-galactosaminuronic acid; GDP-L-gulose; UDP-L-Ara4N; UDP-L-Ara4FN; UDP-L-Ara4O; Undecaprenyl phosphate alpha-L-Ara4FN; Undecaprenyl phosphate alpha-L-Ara4N; alpha-D-Arabinopyranose 1-phosphate; N-Acetylmuramic acid 6-phosphate; GDP-D-arabinopyranose; CDP-4-dehydro-3,6-dideoxy-D-glucose epimer; CDP-ascarylose; UDP-4-keto-rhamnose; N-Acetyl-alpha-D-galactosamine 1-phosphate; UDP-L-arabinofuranose; UDP-2,3-diacetamido-2,3-dideoxy-alpha-D-glucuronate; UDP-2,3-diacetamido-2,3-dideoxy-alpha-D-mannuronate; 1,6-Anhydro-N-acetyl-beta-muramate; UDP-2-acetamido-2,6-dideoxy-beta-L-arabino-hexos-4-ulose; UDP-4-amino-4,6-dideoxy-N-acetyl-beta-L-altrosamine; UDP-2,4-bis(acetamido)-2,4,6-trideoxy-beta-L-altropyranose; 2,4-Bis(acetamido)-2,4,6-trideoxy-beta-L-altropyranose; Pseudaminic acid; CMP-pseudaminic acid; UDP-N,N'-diacetylbacillosamine; UDP-2-acetamido-3-amino-2,3-dideoxy-alpha-D-glucuronate; UDP-2-acetamido-2-deoxy-alpha-D-ribo-hex-3-uluronate; N,N'-Diacetyllegionaminate; CMP-N,N'-diacetyllegionaminate; 2,4-Diacetamido-2,4,6-trideoxy-D-mannopyranose; GDP-4-amino-4,6-dideoxy-alpha-D-mannose; GDP-4-acetamido-4,6-dideoxy-alpha-D-mannose; 3-Deoxy-D-glycero-D-galacto-non-2-ulopyranosonate; N-Acetylmuramic acid alpha-1-phosphate; 3-Deoxy-D-glycero-D-galacto-non-2-ulopyranosonate 9-phosphate; CMP-3-deoxy-D-glycero-D-galacto-non-2-ulopyranosonate; alpha-D-Galactosamine 1-phosphate; UDP-N-acetyl-alpha-D-xylosamine

## Modules complete in this genome
* UDP-Gal biosynthesis, Gal => UDP-Gal (M00554)
* UDP-GlcNAc biosynthesis, prokaryotes, Fru-6P => UDP-GlcNAc (M00909)
* UDP-MurNAc biosynthesis, Fru-6P => UDP-MurNAc (M00995)
* UDP-Galf biosynthesis, UDP-Glc => UDP-Galf (M01004)

## Related pathways
* Glycolysis / Gluconeogenesis; Pentose and glucuronate interconversions; Fructose and mannose metabolism; Galactose metabolism; Ascorbate and aldarate metabolism; Starch and sucrose metabolism; Polyketide sugar unit biosynthesis; Peptidoglycan biosynthesis
